A KEGG organism pathway
Organism: Galeopterus variegatus (Sunda flying lemur) (Eukaryotes > Animals > Mammals > Dermoptera)
Derived from the reference map by orthology, which does not show that the pathway is active here.

Reaction sequence 1
(1) Tetrahydrofolate <=> 5,10-Methylenetetrahydrofolate. 5,10-Methylenetetrahydrofolate + Glycine + H2O <=> Tetrahydrofolate + L-Serine (R00945, EC 2.1.2.1). Catalysed by glycine hydroxymethyltransferase: SHMT1 (103585297), SHMT2 (103596096).
(2) 5,10-Methylenetetrahydrofolate <=> 5,10-Methenyltetrahydrofolate. 5,10-Methylenetetrahydrofolate + NADP+ <=> 5,10-Methenyltetrahydrofolate + NADPH (R01220, EC 1.5.1.5). Catalysed by methylenetetrahydrofolate dehydrogenase (NADP+) / methenyltetrahydrofolate cyclohydrolase / formyltetrahydrofolate synthetase: MTHFD1 (103585325). Alternatively: 5,10-Methylenetetrahydrofolate + NAD+ <=> 5,10-Methenyltetrahydrofolate + NADH (R01218, EC 1.5.1.15). Catalysed by methylenetetrahydrofolate dehydrogenase(NAD+) / 5,10-methenyltetrahydrofolate cyclohydrolase: MTHFD2L (103590264), MTHFD2 (103605417).
(3) 5,10-Methenyltetrahydrofolate <=> 10-Formyltetrahydrofolate. 5,10-Methenyltetrahydrofolate + H2O <=> 10-Formyltetrahydrofolate + H+ (R01655, EC 3.5.4.9). Catalysed by methylenetetrahydrofolate dehydrogenase (NADP+) / methenyltetrahydrofolate cyclohydrolase / formyltetrahydrofolate synthetase: MTHFD1; methylenetetrahydrofolate dehydrogenase(NAD+) / 5,10-methenyltetrahydrofolate cyclohydrolase: MTHFD2L, MTHFD2.
(4) 10-Formyltetrahydrofolate <=> Tetrahydrofolate. Tetrahydrofolate + Formate + ATP <=> ADP + Orthophosphate + 10-Formyltetrahydrofolate (R00943, EC 6.3.4.3). Catalysed by methylenetetrahydrofolate dehydrogenase (NADP+) / methenyltetrahydrofolate cyclohydrolase / formyltetrahydrofolate synthetase: MTHFD1; monofunctional C1-tetrahydrofolate synthase, mitochondrial: MTHFD1L (103585504).

Reaction sequence 2
(1) L-Methionine => S-Adenosyl-L-methionine. Orthophosphate + Diphosphate + S-Adenosyl-L-methionine <=> ATP + L-Methionine + H2O (R00177, EC 2.5.1.6). Catalysed by S-adenosylmethionine synthetase: MAT2B (103590808), MAT2A (103594512), MAT1A (103600726).
(2) S-Adenosyl-L-methionine => S-Adenosyl-L-homocysteine. S-Adenosyl-L-methionine + DNA cytosine <=> S-Adenosyl-L-homocysteine + 5-Methylcytosine in DNA (R04858, EC 2.1.1.37). Catalysed by DNA (cytosine-5)-methyltransferase 1: DNMT1 (103594760); DNA (cytosine-5)-methyltransferase 3: DNMT3A (103601316), 103609826.
(3) S-Adenosyl-L-homocysteine => L-Homocysteine. S-Adenosyl-L-homocysteine + H2O <=> Adenosine + L-Homocysteine (R00192, EC 3.13.2.1). Catalysed by adenosylhomocysteinase: AHCYL1 (103585655), AHCYL2 (103601783), AHCY (103606142).
(4) L-Serine + L-Homocysteine => L-Cystathionine. L-Serine + L-Homocysteine <=> L-Cystathionine + H2O (R01290, EC 4.2.1.22). Catalysed by cystathionine beta-synthase: 103581276.

Reaction sequence 3
(1) Choline => Betaine aldehyde. Choline + Acceptor <=> Betaine aldehyde + Reduced acceptor (R01025, EC 1.1.99.1). Catalysed by choline dehydrogenase: CHDH (103603076).
(2) Betaine aldehyde => Betaine. Betaine aldehyde + NAD+ + H2O <=> Betaine + NADH + 2 H+ (R02565, EC 1.2.1.8). Catalysed by aldehyde dehydrogenase family 7 member A1: ALDH7A1 (103610101). Alternatively: Betaine aldehyde + NADP+ + H2O <=> Betaine + NADPH + 2 H+ (R02566, EC 1.2.1.8). Catalysed by aldehyde dehydrogenase family 7 member A1: ALDH7A1.

Reaction sequence 4
(1) Betaine => N,N-Dimethylglycine. Betaine + L-Homocysteine <=> N,N-Dimethylglycine + L-Methionine (R02821, EC 2.1.1.5). Catalysed by betaine-homocysteine S-methyltransferase: BHMT (103597321).
(2) N,N-Dimethylglycine => Sarcosine. N,N-Dimethylglycine + Tetrahydrofolate + Electron-transferring flavoprotein <=> Sarcosine + 5,10-Methylenetetrahydrofolate + Reduced electron-transferring flavoprotein (R01565, EC 1.5.8.4). Catalysed by dimethylglycine dehydrogenase: DMGDH (103597319).
(3) Sarcosine => Glycine. Sarcosine + Tetrahydrofolate + Electron-transferring flavoprotein <=> Glycine + 5,10-Methylenetetrahydrofolate + Reduced electron-transferring flavoprotein (R00611, EC 1.5.8.3). Catalysed by sarcosine dehydrogenase: 103581999, 103607776.

Further reactions
L-Cystathionine => L-Cysteine. L-Cystathionine + H2O <=> L-Cysteine + Ammonia + 2-Oxobutanoate (R01001, EC 4.4.1.1). Catalysed by cystathionine gamma-lyase: CTH (103605164).
5-Methyltetrahydrofolate <=> Tetrahydrofolate. 5-Methyltetrahydrofolate + L-Homocysteine <=> Tetrahydrofolate + L-Methionine (R00946, EC 2.1.1.13). Catalysed by 5-methyltetrahydrofolate--homocysteine methyltransferase: MTR (103591029).
Tetrahydrofolate <=> 5,10-Methylenetetrahydrofolate. [Protein]-S8-aminomethyldihydrolipoyllysine + Tetrahydrofolate <=> Dihydrolipoylprotein + 5,10-Methylenetetrahydrofolate + Ammonia (R04125, EC 2.1.2.10). Catalysed by glycine cleavage system T protein (aminomethyltransferase): AMT (103584950).
5,10-Methylenetetrahydrofolate => 5-Methyltetrahydrofolate. 5-Methyltetrahydrofolate + NADP+ <=> 5,10-Methylenetetrahydrofolate + NADPH + H+ (R01224, EC 1.5.1.53). Catalysed by methylenetetrahydrofolate reductase (NADPH): MTHFR (103605195).
5,10-Methylenetetrahydrofolate <=> Dihydrofolate. dUMP + 5,10-Methylenetetrahydrofolate <=> Dihydrofolate + dTMP (R02101, EC 2.1.1.45). Catalysed by thymidylate synthase: 103581147, 103582743.
Dihydrofolate <=> Tetrahydrofolate. Tetrahydrofolate + NAD+ <=> Dihydrofolate + NADH + H+ (R00936, EC 1.5.1.3). Catalysed by dihydrofolate reductase: DHFR (103585601).
Dihydrofolate <=> Tetrahydrofolate. Tetrahydrofolate + NADP+ <=> Dihydrofolate + NADPH + H+ (R00939, EC 1.5.1.3). Catalysed by dihydrofolate reductase: DHFR.
5,10-Methenyltetrahydrofolate => Folinic acid. Folinic acid <=> 5,10-Methenyltetrahydrofolate + H2O (R02300, EC 2.1.2.10). Catalysed by glycine cleavage system T protein (aminomethyltransferase): AMT.
Folinic acid => 5,10-Methenyltetrahydrofolate. ATP + Folinic acid + H+ <=> ADP + Orthophosphate + 5,10-Methenyltetrahydrofolate (R02301, EC 6.3.3.2). Catalysed by 5-formyltetrahydrofolate cyclo-ligase: 103597467.
5,10-Methenyltetrahydrofolate <=> 5-Formiminotetrahydrofolate. 5-Formiminotetrahydrofolate + H+ <=> 5,10-Methenyltetrahydrofolate + Ammonia (R02302, EC 4.3.1.4). Catalysed by glutamate formiminotransferase / formiminotetrahydrofolate cyclodeaminase: FTCD (103594733).
5-Formiminotetrahydrofolate <=> Tetrahydrofolate. 5-Formiminotetrahydrofolate + L-Glutamate <=> Tetrahydrofolate + N-Formimino-L-glutamate (R02287, EC 2.1.2.5). Catalysed by glutamate formiminotransferase / formiminotetrahydrofolate cyclodeaminase: FTCD.
5,10-Methenyltetrahydrofolate => Tetrahydrofolate. 5'-Phosphoribosylglycinamide + 5,10-Methenyltetrahydrofolate + H2O <=> 5'-Phosphoribosyl-N-formylglycinamide + Tetrahydrofolate (R04326, EC 2.1.2.2). Catalysed by phosphoribosylamine--glycine ligase / phosphoribosylglycinamide formyltransferase / phosphoribosylformylglycinamidine cyclo-ligase: GART (103586004).
Folinic acid => Tetrahydrofolate. Folinic acid + L-Glutamate <=> Tetrahydrofolate + N-Formyl-L-glutamate (R03189, EC 2.1.2.5). Catalysed by glutamate formiminotransferase / formiminotetrahydrofolate cyclodeaminase: FTCD.
10-Formyltetrahydrofolate => Tetrahydrofolate. 10-Formyltetrahydrofolate + NADP+ + H2O <=> Tetrahydrofolate + CO2 + NADPH + H+ (R00941, EC 1.5.1.6). Catalysed by formyltetrahydrofolate dehydrogenase: ALDH1L2 (103587655), 103610886.
10-Formyltetrahydrofolate <=> Tetrahydrofolate. 10-Formyltetrahydrofolate + 5'-Phosphoribosylglycinamide <=> Tetrahydrofolate + 5'-Phosphoribosyl-N-formylglycinamide (R04325, EC 2.1.2.2). Catalysed by phosphoribosylamine--glycine ligase / phosphoribosylglycinamide formyltransferase / phosphoribosylformylglycinamidine cyclo-ligase: GART.
10-Formyltetrahydrofolate <=> Tetrahydrofolate. 10-Formyltetrahydrofolate + 1-(5'-Phosphoribosyl)-5-amino-4-imidazolecarboxamide <=> Tetrahydrofolate + 1-(5'-Phosphoribosyl)-5-formamido-4-imidazolecarboxamide (R04560, EC 2.1.2.3). Catalysed by phosphoribosylaminoimidazolecarboxamide formyltransferase / IMP cyclohydrolase: ATIC (103595434).
Glycine + S-Adenosyl-L-methionine => Sarcosine + S-Adenosyl-L-homocysteine. S-Adenosyl-L-methionine + Glycine <=> S-Adenosyl-L-homocysteine + Sarcosine (R00367, EC 2.1.1.20). Catalysed by glycine N-methyltransferase: GNMT (103585755).
L-Homocysteine => L-Methionine. S-Methyl-L-methionine + L-Homocysteine <=> 2 L-Methionine (R11063, EC 2.1.1.10). Catalysed by homocysteine S-methyltransferase: BHMT2 (103597320).
Folate => Tetrahydrofolate. Tetrahydrofolate + 2 NAD+ <=> Folate + 2 NADH + 2 H+ (R00937, EC 1.5.1.3). Catalysed by dihydrofolate reductase: DHFR.
Folate => Tetrahydrofolate. Tetrahydrofolate + 2 NADP+ <=> Folate + 2 NADPH + 2 H+ (R00940, EC 1.5.1.3). Catalysed by dihydrofolate reductase: DHFR.
Folate <=> Dihydrofolate. Dihydrofolate + NAD+ <=> Folate + NADH + H+ (R02235, EC 1.5.1.3). Catalysed by dihydrofolate reductase: DHFR.
Folate <=> Dihydrofolate. Dihydrofolate + NADP+ <=> Folate + NADPH + H+ (R02236, EC 1.5.1.3). Catalysed by dihydrofolate reductase: DHFR.

Other genes on the map
GLDC (103595429): glycine dehydrogenase (decarboxylating), mitochondrial [K00281; EC 1.4.4.2]
DLD (103586175): dihydrolipoyl dehydrogenase, mitochondrial [K00382; EC 1.8.1.4]
GCSH (103601913): glycine cleavage system H protein, mitochondrial [K02437]

Name of this pathway: One carbon pool by folate - Galeopterus variegatus (Sunda flying lemur)
KEGG pathway gvr00670
Class: Metabolism > Metabolism of cofactors and vitamins

Modules complete in this genome
Methionine degradation (M00035)
C1-unit interconversion, eukaryotes (M00141)
Cysteine biosynthesis, homocysteine + serine => cysteine (M00338)
Betaine biosynthesis, choline => betaine (M00555)
Glycine cleavage system (M00621)
Betaine metabolism, animals, betaine => glycine (M00974)
